Arginine and proline metabolism in Nocardia transvalensis NBRC 15921
Subsystem of EMBL GEMs Nocardia transvalensis NBRC 15921, a genome-scale metabolic model of Nocardia transvalensis NBRC 15921. It holds 34 reactions and 38 genes.
The model file names no subsystems; reactions are grouped by the subsystem or pathway that their identifiers have in BiGG, VMH, KEGG or MetaCyc, so a group may be only a fragment of its pathway.

1. Acetylornithine deacetylase, EC 3.5.1.16
   N2-Acetyl-L-ornithine + H2O → Acetate + Ornithine  (cytosol)
   Genes: WP_083905934.1

2. Ornithine carbamoyltransferase, EC 2.1.3.3
   Carbamoyl phosphate + Ornithine ⇌ L-Citrulline + H+ + Phosphate  (cytosol)
   Genes: WP_040747868.1

3. Argininosuccinate synthase, EC 6.3.4.5
   L-Aspartate + ATP + L-Citrulline → AMP + N(omega)-(L-Arginino)succinate + H+ + Diphosphate  (cytosol)
   Genes: WP_040747870.1

4. Argininosuccinate lyase, EC 4.3.2.1
   N(omega)-(L-Arginino)succinate ⇌ L-Arginine + Fumarate  (cytosol)
   Genes: WP_040747872.1

5. Arginine decarboxylase, EC 4.1.1.19
   L-Arginine + H+ → Agmatine + CO2  (cytosol)
   Genes: WP_040748616.1

6. Ornithine cyclodeaminase, EC 4.3.1.12
   Ornithine → Ammonium + L-Proline  (cytosol)
   Genes: WP_040748729.1 or WP_040750603.1

7. Proline dehydrogenase, EC 1.5.99.8
   FAD + L-Proline → 1-Pyrroline-5-carboxylate + FADH2 + H+  (cytosol)
   Genes: WP_040750373.1

8. 1-pyrroline-5-carboxylate dehydrogenase, EC 1.5.1.12
   1-Pyrroline-5-carboxylate + 2 H2O + NAD+ → L-Glutamate + H+ + NADH  (cytosol)
   Genes: WP_040747672.1

9. N-acetylglutamate synthase, EC 2.3.1.1
   Acetyl-CoA + L-Glutamate → N-Acetyl-L-glutamate + CoA + H+  (cytosol)
   Genes: WP_040747865.1 or WP_040749412.1

10. Acetylglutamate kinase, EC 2.7.2.8
   N-Acetyl-L-glutamate + ATP → N-Acetyl-L-glutamyl 5-phosphate + ADP  (cytosol)
   Genes: WP_040747866.1

11. N-acetyl-g-glutamyl-phosphate reductase, EC 1.2.1.38
   N-Acetyl-L-glutamate 5-semialdehyde + NADP+ + Phosphate ⇌ N-Acetyl-L-glutamyl 5-phosphate + H+ + NADPH  (cytosol)
   Genes: WP_040747864.1

12. Acetylornithine transaminase, EC 2.6.1.11
   N2-Acetyl-L-ornithine + 2-Oxoglutarate ⇌ N-Acetyl-L-glutamate 5-semialdehyde + L-Glutamate  (cytosol)
   Genes: WP_040747867.1 or WP_083905521.1

13. N-acetylornithine deacetylase
   N-Acetyl-L-glutamate 5-semialdehyde + H2O → Acetate + L-Glutamate 5-semialdehyde  (cytosol)
   Genes: WP_083905934.1

14. L-glutamate 5-semialdehyde dehydratase (spontaneous)
   L-Glutamate 5-semialdehyde → 1-Pyrroline-5-carboxylate + H+ + H2O  (cytosol)
   Genes: none (spontaneous)

15. Pyrroline-5-carboxylate reductase, EC 1.5.1.2
   1-Pyrroline-5-carboxylate + 2 H+ + NADPH → NADP+ + L-Proline  (cytosol)
   Genes: WP_083905705.1

16. Pyrroline-5-carboxylate reductase(nadh), EC 1.5.99.8
   1-Pyrroline-5-carboxylate + 2 H+ + NADH → NAD+ + L-Proline  (cytosol)
   Genes: WP_083905705.1

17. Glutamate 5-kinase, EC 2.7.2.11
   ATP + L-Glutamate → ADP + L-Glutamate 5-phosphate  (cytosol)
   Genes: WP_040747236.1

18. Glutamate-5-semialdehyde dehydrogenase, EC 1.2.1.41
   L-Glutamate 5-phosphate + H+ + NADPH → L-Glutamate 5-semialdehyde + NADP+ + Phosphate  (cytosol)
   Genes: WP_040747154.1

19. Glutamate 5 semialdehyde dehydrogenase, EC 1.2.1.41
   L-Glutamate 5-phosphate + H+ + NADH → L-Glutamate 5-semialdehyde + NAD+ + Phosphate  (cytosol)
   Genes: WP_040747154.1

20. 2-keto-4-methylthiobutyrate transamination, EC 2.6.1.5, 2.6.1.57
   L-Glutamate + 2-keto-4-methylthiobutyrate → 2-Oxoglutarate + L-Methionine  (cytosol)
   Genes: WP_040750128.1

21. 4-aminobutyrate transaminase, EC 2.6.1.19
   4-Aminobutanoate + 2-Oxoglutarate → L-Glutamate + Succinic semialdehyde  (cytosol)
   Genes: WP_040749448.1 or WP_083905195.1

22. Succinate-semialdehyde dehydrogenase (NAD), EC 1.2.1.24
   H2O + NAD+ + Succinic semialdehyde → 2 H+ + NADH + Succinate  (cytosol)
   Genes: WP_040751749.1 or WP_040752405.1 or WP_083905513.1 or (WP_040746687.1 and WP_040748330.1)

23. Succinate-semialdehyde dehydrogenase (NADP), EC 1.2.1.79
   H2O + NADP+ + Succinic semialdehyde → 2 H+ + NADPH + Succinate  (cytosol)
   Genes: WP_040746687.1 or WP_040748330.1 or WP_040750687.1 or WP_040752405.1 or WP_040752740.1 or WP_040754463.1 or WP_083905513.1 or (WP_040746687.1 and WP_040748330.1)

24. Ornithine transaminase, EC 2.6.1.13
   2-Oxoglutarate + Ornithine → L-Glutamate + L-Glutamate 5-semialdehyde  (cytosol)
   Genes: WP_040751902.1

25. Putrescine Transaminase, EC 2.6.1.82
   2-Oxoglutarate + Putrescine → 4-Aminobutanal + L-Glutamate  (cytosol)
   Genes: WP_040749448.1 or WP_040751902.1

26. Aminobutyraldehyde dehydrogenase, EC 1.2.1.3
   4-Aminobutanal + H2O + NAD+ → 4-Aminobutanoate + 2 H+ + NADH  (cytosol)
   Genes: WP_040747790.1

27. Ornithine Decarboxylase, EC 4.1.1.17
   H+ + Ornithine → CO2 + Putrescine  (cytosol)
   Genes: WP_040748616.1 or WP_051162030.1 or WP_085995708.1

28. Spermidine synthase, EC 2.5.1.16
   S-Adenosylmethioninamine + Putrescine → 5-Methylthioadenosine + H+ + Spermidine  (cytosol)

29. 5  methylthioadenosine phosphorylase, EC 2.4.2.28
   5-Methylthioadenosine + Phosphate → Adenine + 5-Methylthio-5-deoxy-D-ribose 1-phosphate  (cytosol)
   Genes: WP_040745880.1

30. 5-methylthioribose-1-phosphate isomerase, EC 5.3.1.23
   5-Methylthio-5-deoxy-D-ribose 1-phosphate ⇌ 5-Methylthio-5-deoxy-D-ribulose 1-phosphate  (cytosol)
   Genes: WP_040748481.1

31. 5-Methylthio-5-deoxy-D-ribulose 1-phosphate dehydratase, EC 4.2.1.109
   5-Methylthio-5-deoxy-D-ribulose 1-phosphate → H2O + 2,3-diketo-5-methylthio-1-phosphopentane  (cytosol)

32. 2,3-diketo-5-methylthio-1-phosphopentane degradation reaction
   H2O + O2 + 2,3-diketo-5-methylthio-1-phosphopentane → Formate + 2 H+ + Phosphate + 2-keto-4-methylthiobutyrate  (cytosol)

33. Adenosylmethionine decarboxylase, EC 4.1.1.50
   S-Adenosyl-L-methionine + H+ → S-Adenosylmethioninamine + CO2  (cytosol)
   Genes: WP_040749329.1

34. Carbamoyl-phosphate synthase (glutamine-hydrolysing), EC 6.3.5.5
   2 ATP + L-Glutamine + H2O + Bicarbonate → 2 ADP + Carbamoyl phosphate + L-Glutamate + 2 H+ + Phosphate  (cytosol)
   Genes: WP_040748772.1 or WP_040748892.1

Genes: WP_040749448.1, WP_083905195.1, WP_040747790.1, WP_040747866.1, WP_040747865.1, WP_040749412.1, WP_083905934.1, WP_040747867.1, WP_083905521.1, WP_040749329.1, WP_040747864.1, WP_040748616.1, WP_040747872.1, WP_040747870.1, WP_040748772.1, WP_040748892.1, WP_040747154.1, WP_040747236.1, WP_040745880.1, WP_040748481.1, WP_040747868.1, WP_040748729.1, WP_040750603.1, WP_051162030.1, WP_085995708.1, WP_040751902.1, WP_040747672.1, WP_083905705.1, WP_040750373.1, WP_040751749.1, WP_040752405.1, WP_083905513.1, WP_040746687.1, WP_040748330.1, WP_040750687.1, WP_040752740.1, WP_040754463.1, WP_040750128.1